Organism: Naegleria gruberi. Proteins placed by automatic annotation (unreviewed entries).

Sub-pathway: CTP from UDP
Step 2 of 2: CTP synthase (glutamine hydrolyzing) (EC 6.3.4.2). Genes: NAEGRDRAFT_59376 (D2VW16)
  UTP + L-glutamine + ATP + H2O = CTP + L-glutamate + ADP + phosphate + 2 H(+) [RHEA:26426]

Pathway: CTP biosynthesis via de novo pathway (pyrimidine metabolism) in Naegleria gruberi.
